GDP-L-fucose biosynthesis via de novo pathway in Bombus vosnesenskii

Class: Nucleotide-sugar biosynthesis. Proteins placed by automatic annotation (unreviewed entries).

Other members. Genes: LOC117235257 (A0A6J3KIN2), LOC117241847 (A0A6J3LJ88)
